AGORA2 Pseudoglutamicibacter albus DNF00011: Glutamate metabolism
Organism: Pseudoglutamicibacter albus DNF00011
8 reactions and 12 genes.
Reactions are grouped by the subsystem they have in other AGORA2 strains.

1. glutamate racemase (GLUR), EC 5.1.1.3
   D-Glutamate <-> L-glutamate  (cytoplasm)
   Genes: HMPREF2128_RS01715 or HMPREF2128_RS01470

2. 4-aminobutyrate transaminase (ABTAr), EC 2.6.1.19
   4-Aminobutanoate + 2-Oxoglutarate <-> L-glutamate + Succinic semialdehyde  (cytoplasm)
   Genes: HMPREF2128_RS06885

3. Glutamine Synthetase (GLNS), EC 6.3.1.2
   ATP + L-glutamate + Ammonium -> ADP + L-glutamine + proton + hydrogenphosphate  (cytoplasm)
   Genes: HMPREF2128_RS02255 or HMPREF2128_RS00920 or HMPREF2128_RS00930 or HMPREF2128_RS02265

4. glutaminase (GLUN), EC 1.4.1.13, 1.4.7.1, 3.5.1.2, 3.5.1.38, 4.3.3.6, 6.3.4.2, 6.3.5.2, 6.3.5.4, 6.3.5.5
   L-glutamine + Water -> L-glutamate + Ammonium  (cytoplasm)
   Genes: HMPREF2128_RS05250

5. glutamate dehydrogenase (NAD) (GLUDxi), EC 1.4.1.4
   L-glutamate + Water + Nicotinamide adenine dinucleotide -> 2-Oxoglutarate + proton + Nicotinamide adenine dinucleotide - reduced + Ammonium  (cytoplasm)
   Genes: HMPREF2128_RS00740 or HMPREF2128_RS02440

6. glutamate dehydrogenase (NADP) (GLUDy), EC 1.4.1.4
   L-glutamate + Water + Nicotinamide adenine dinucleotide phosphate <-> 2-Oxoglutarate + proton + Nicotinamide adenine dinucleotide phosphate - reduced + Ammonium  (cytoplasm)
   Genes: HMPREF2128_RS07465

7. 1-pyrroline-5-carboxylate dehydrogenase (P5CD), EC 1.5.1.12
   1-Pyrroline-5-carboxylate + 2 Water + Nicotinamide adenine dinucleotide -> L-glutamate + proton + Nicotinamide adenine dinucleotide - reduced  (cytoplasm)
   Genes: HMPREF2128_RS06240

8. 1-pyrroline-5-carboxylate dehydrogenase (PUTA3), EC 1.5.1.12
   L-Glutamate 5-semialdehyde + Water + Nicotinamide adenine dinucleotide -> L-glutamate + 2 proton + Nicotinamide adenine dinucleotide - reduced  (cytoplasm)
   Genes: HMPREF2128_RS06240

Genes: HMPREF2128_RS06885, HMPREF2128_RS02255, HMPREF2128_RS00920, HMPREF2128_RS00930, HMPREF2128_RS02265, HMPREF2128_RS00740, HMPREF2128_RS02440, HMPREF2128_RS07465, HMPREF2128_RS05250, HMPREF2128_RS01715, HMPREF2128_RS01470, HMPREF2128_RS06240